Lipoprotein biosynthesis (N-acyl transfer) in Legionella oakridgensis ATCC 33761 = DSM 21215

Class: Protein modification. Proteins placed by automatic annotation (unreviewed entries).

Member: apolipoprotein N-acyltransferase (EC 2.3.1.269). Genes: lnt (Loa_01634, W0BEQ7)
  N-terminal S-1,2-diacyl-sn-glyceryl-L-cysteinyl-[lipoprotein] + a glycerophospholipid = N-acyl-S-1,2-diacyl-sn-glyceryl-L-cysteinyl-[lipoprotein] + a 2-acyl-sn-glycero-3-phospholipid + H(+) [RHEA:48228]
